Target: Lrrc4
Organism: Mus musculus (translated from human by orthology)
Evidence: text mining, prediction, high-throughput screens or automatic expansion of pathway diagrams; not curated as such by hand
Identifier: Q99PH1
Protein name: Leucine-rich repeat-containing protein 4

Text-mined or predicted regulation:
- Hif1a (Hypoxia-inducible factor 1-alpha) regulates transcription of Lrrc4 [PAZAR, DoRothEA confidence D; PMID 21447827]
- Tp53 (Cellular tumor antigen p53) induces transcription of Lrrc4 [ExTRI; PMID 24404152]
- Transcription factors without a cited paper, each regulates transcription of Lrrc4: Egr1 [PAZAR, DoRothEA confidence D]; Mbd2 [ReMap, DoRothEA confidence D]